Coenzyme F0 biosynthesis in Streptomyces violaceusniger Tu 4113

Class: Cofactor biosynthesis. Proteins placed by automatic annotation (unreviewed entries).

Member: 5-amino-6-(D-ribitylamino)uracil--L-tyrosine 4-hydroxyphenyl transferase (EC 2.5.1.147); 7,8-didemethyl-8-hydroxy-5-deazariboflavin synthase (EC 4.3.1.32). Genes: Strvi_1011 (G2NSP2)
  5-amino-6-(D-ribitylamino)uracil + L-tyrosine + S-adenosyl-L-methionine = 5-amino-5-(4-hydroxybenzyl)-6-(D-ribitylimino)-5,6-dihydrouracil + 2-iminoacetate + 5'-deoxyadenosine + L-methionine + H(+) [RHEA:55200]
  5-amino-5-(4-hydroxybenzyl)-6-(D-ribitylimino)-5,6-dihydrouracil + S-adenosyl-L-methionine = 7,8-didemethyl-8-hydroxy-5-deazariboflavin + 5'-deoxyadenosine + L-methionine + NH4(+) + H(+) [RHEA:55204]
